A KEGG organism pathway
Organism: Oryctolagus cuniculus (rabbit) (Eukaryotes > Animals > Mammals > Lagomorpha)
Projected from a reference pathway through KEGG orthologs, so not all of it need apply to this organism.

## Interactions and regulation (reference wiring, genes placed by orthology)
- CD80/CD86 activates CD28 and CTLA4.
- VEGFA activates FLT1/100358984 [FLT1].
- ANGPT1 binds TEK.
- RLA-DR-ALPHA group (RLA-DR-ALPHA, 100341358 [MHC2], Orcu-DQA, RLA-DRB1, 100349408 [MHC2], 100349667 [MHC2], Orcu-DRB, RLA-DQB, 100351416 [MHC2], RLA-DMA, 100352672 [MHC2], 100352927 [MHC2], RLA-DMB, 127482571 [MHC2]) activates 108178285 [TRAV]/108175645 [TRBV].
- ITGAL/ITGB2 binds ICAM1.
- TLR2/TLR4 indirectly activates JUN/EIF5A/FOS.
- TNFSF11 activates TNFRSF11A.

## Genes
- CTSV (100008830): cathepsin L2 isoform X1 [K01365; EC 3.4.22.15]
- 100344030: procathepsin L isoform X1 [K01365; EC 3.4.22.15]
- 100347623: procathepsin L [K01365; EC 3.4.22.15]
- 100356256: procathepsin L [K01365; EC 3.4.22.15]
- CTSK (100009334): cathepsin K precursor [K01371; EC 3.4.22.38]
- MMP1 (100009110): interstitial collagenase precursor [K01388; EC 3.4.24.7]
- MMP3 (100009111): matrix metallopeptidase 3 [K01394; EC 3.4.24.17]
- ATP6V1H (100353410): ATPase H+ transporting V1 subunit H [K02144]
- ATP6V1A (100347673): ATPase H+ transporting V1 subunit [K02145; EC 7.1.2.2]
- ATP6V0D1 (100350157): ATPase H+ transporting V0 subunit d1 [K02146]
- ATP6V0D2 (100350237): ATPase H+ transporting V0 subunit d2 [K02146]
- ATP6V1B2 (100341367): ATPase H+ transporting V1 subunit B2 [K02147]
- ATP6V1B1 (100348723): ATPase H+ transporting V1 subunit B1 [K02147]
- ATP6V1C1 (100343886): ATPase H+ transporting V1 subunit C1 [K02148]
- ATP6V1C2 (100345545): ATPase H+ transporting V1 subunit C2 [K02148]
- ATP6V1D (100009221): ATPase H+ transporting V1 subunit [K02149]
- ATP6V1E1 (100353383): ATPase H+ transporting V1 subunit E1 [K02150]
- ATP6V1E2 (100354167): ATPase H+ transporting V1 subunit E2 [K02150]
- ATP6V1F (100352404): ATPase H+ transporting V1 subunit F [K02151]
- 103348146: V-type H+-transporting ATPase subunit F [K02151]
- ATP6V1G2 (100349589): ATPase H+ transporting V1 subunit G2 [K02152]
- ATP6V1G1 (100354566): ATPase H+ transporting V1 subunit G1 [K02152]
- ATP6V1G3 (100359318): ATPase H+ transporting V1 subunit G3 [K02152]
- ATP6V0E1 (100341508): ATPase H+ transporting V0 subunit e1 [K02153]
- ATP6V0E2 (100344527): ATPase H+ transporting V0 subunit e2 [K02153]
- ATP6V0A1 (100125982): ATPase H+ transporting V0 subunit a1 [K02154]
- ATP6V0A2 (100125983): ATPase H+ transporting V0 subunit a2 [K02154]
- ATP6V0A4 (100347541): ATPase H+ transporting V0 subunit a4 [K02154]
- ATP6V0C (100347710): ATPase H+ transporting V0 subunit c [K02155]
- TNF (100009088): tumor necrosis factor [K03156]
- LTB (100144336): lymphotoxin beta [K03157]
- ATP6V0B (100351669): ATPase H+ transporting V0 subunit b [K03661]
- ATP6AP1 (100328760): ATPase H+ transporting accessory protein 1 [K03662]
- 100349774: V-type proton ATPase subunit S1-like [K03662]
- FOS (100338345): Fos proto-oncogene, AP-1 transcription factor subunit [K04379]
- IL1A (100009250): interleukin 1 alpha [K04383]
- JUN (100008856): Jun proto-oncogene, AP-1 transcription factor subunit [K04448]
- EIF5A (100338341): eukaryotic translation initiation factor 5A [K04448]
- IL1B (100008990): interleukin 1 beta [K04519]
- IFNG (100008602): interferon gamma [K04687]
- FLT1 (100343352): fms related tyrosine kinase 1 [K05096; EC 2.7.10.1]
- 100358984: vascular endothelial growth factor receptor kdr-like [K05096; EC 2.7.10.1]
- TEK (100356675): TEK receptor tyrosine kinase [K05121; EC 2.7.10.1]
- TNFRSF11A (100358260): TNF receptor superfamily member 11a [K05147]
- PTH (100351309): parathyroid hormone [K05261]
- IL6 (100008733): interleukin 6 [K05405]
- CCL3 (100348776): C-C motif chemokine 3-like 1 [K05408]
- CD80 (100009377): T-lymphocyte activation antigen CD80 precursor [K05412]
- CD86 (100008999): T-lymphocyte activation antigen CD86 precursor [K05413]
- IL11 (127486876): interleukin 11 [K05417]
- IL23A (100352065): interleukin 23 subunit alpha [K05426]
- 127487391: interleukin 23 subunit alpha [K05426]
- CSF2 (100328720): colony stimulating factor 2 [K05427]
- IL15 (100009017): interleukin 15 [K05433]
- VEGFA (100008899): vascular endothelial growth factor [K05448]
- CSF1 (100338577): colony stimulating factor 1 [K05453]
- ANGPT1 (100342781): angiopoietin 1 [K05465]
- TNFSF11 (100341009): tumor necrosis factor superfamily member 11 [K05473]
- TNFSF13 (100126074): tumor necrosis factor superfamily member 13 [K05475]
- TNFSF13B (100101577): tumor necrosis factor superfamily member 13b [K05476]
- IL18 (100144338): interleukin 18 [K05482]
- IL17A (100339322): interleukin 17A [K05489]
- GRO-G (100009192): GRO gamma protein [K05505]
- GRO-A (100009245): GRO [K05505]
- GRO-B (100328583): GRO beta protein [K05505]
- 100354804: C-X-C motif chemokine 1/2/3 [K05505]
- CXCL6 (100008716): alveolar macrophage chemotactic factor-like [K05506]
- ITGAL (100356927): integrin subunit alpha L [K05718]
- ITGB2 (100339049): integrin subunit beta 2 [K06464]
- CD28 (100008998): T-cell-specific surface glycoprotein CD28 precursor [K06470]
- ICAM1 (100345640): intercellular adhesion molecule 1 [K06490]
- CTLA4 (100009412): cytotoxic T-lymphocyte protein 4 precursor [K06538]
- RLA-DR-ALPHA (100328929): major histocompatibility complex, class II, DR alpha precursor [K06752]
- 100341358: RLA class II histocompatibility antigen [K06752]
- Orcu-DQA (100343144): SLA class II histocompatibility antigen, DQ haplotype D alpha chain [K06752]
- RLA-DRB1 (100348904): HLA class II histocompatibility antigen, DRB1-8 beta chain [K06752]
- 100349408: HLA class II histocompatibility antigen [K06752]
- 100349667: HLA class II histocompatibility antigen [K06752]
- Orcu-DRB (100350168): HLA class II histocompatibility antigen, DRB1-4 beta chain [K06752]
- RLA-DRB1 (100350656): HLA class II histocompatibility antigen, DRB1 beta chain [K06752]
- RLA-DQB (100351163): HLA class II histocompatibility antigen, DQ beta 1 chain [K06752]
- 100351416: HLA class II histocompatibility antigen [K06752]
- RLA-DMA (100352415): histocompatibility antigen DM heterodimer heavy chain-like precursor [K06752]
- 100352672: HLA class II histocompatibility antigen [K06752]
- 100352927: RLA class II histocompatibility antigen [K06752]
- RLA-DMB (100355948): histocompatibility antigen DM heterodimer light chain-like precursor [K06752]
- 127482571: MHC class II antigen [K06752]
- IGGC (100009097): Ig gamma chain [K06856]
- 100351810: uncharacterized LOC100351810 [K06856]
- IGHM (100352996): Ig heavy chain V-III region 23 [K06856]
- 100353328: Ig heavy chain V-II region SESS [K06856]
- 100353656: uncharacterized LOC100353656 [K06856]
- 103345968: uncharacterized LOC103345968 [K06856]
- 103345969: uncharacterized LOC103345969 [K06856]
- IGH (103345989): Ig heavy chain V-III region 23 [K06856]
- 103346899: uncharacterized LOC103346899 [K06856]
- 103347021: Ig heavy chain Mem5-like [K06856]
- 103347112: uncharacterized LOC103347112 [K06856]
- IGHM (103347220): uncharacterized LOC103347220 [K06856]
- CXCL8 (100009129): C-X-C motif chemokine ligand 8 [K10030]
- CXCL12 (103345545): C-X-C motif chemokine ligand 12 [K10031]
- TLR2 (100009578): toll like receptor 2 [K10159]
- TLR4 (100009497): toll like receptor 4 [K10160]
- 108178285: T cell receptor alpha chain V region [K10784]
- 108175645: uncharacterized LOC108175645 [K10785]
- CCL5 (100348266): C-C motif chemokine ligand 5 [K12499]
- TGFB1 (100008645): transforming growth factor beta-1 [K13375]
- 100352301: transforming growth factor beta-1 [K13375]
- 100352552: transforming growth factor beta-1 [K13375]
- 100352810: transforming growth factor beta-1 [K13375]
- 100353067: transforming growth factor beta-1 [K13375]
- 103345448: transforming growth factor beta-1 [K13375]
- 103345451: transforming growth factor beta-1 [K13375]
- 103345452: transforming growth factor beta-1-like [K13375]
- 108175468: transforming growth factor beta-1-like [K13375]
- TGFB2 (100009371): transforming growth factor beta 2 [K13376]
- TGFB3 (100358982): transforming growth factor beta 3 [K13377]
- ACP5 (100008599): acid phosphatase 5, tartrate resistant [K14379; EC 3.1.3.2]
- CCL2 (100009130): chemokine (C-C motif) ligand 2 [K14624]
- CCL20 (103348897): C-C motif chemokine ligand 20 [K14625]

Name of this pathway: Rheumatoid arthritis - Oryctolagus cuniculus (rabbit)
KEGG pathway ocu05323
Class: Human Diseases > Immune disease

Rheumatoid arthritis (RA) is a chronic autoimmune joint disease where persistent inflammation affects bone remodeling leading to progressive bone destruction. In RA, abnormal activation of the immune system elevates pro-inflammatory cytokines and chemokines levels, which can promote synovial angiogenesis and leukocyte infiltration. The synovium forms a hyperplastic pannus with infiltrated macrophage-like and fibroblast-like synoviocytes and invades joints by secreting proteinases and inducing osteoclast differentiation.
